Pathway: MAPK signaling pathway - Anser cygnoides (swan goose)
KEGG pathway acyg04010
Organism: Anser cygnoides (swan goose) (Eukaryotes > Animals > Birds > Anseriformes)
Genes are placed on KEGG's reference pathway by orthology. The organism may not use every step.
Class: Environmental Information Processing > Signal transduction

Interactions and regulation (reference wiring, genes placed by orthology)
  3',5'-Cyclic AMP activates RAPGEF2 and PRKACB.
  RAPGEF2 activates HRAS group (HRAS, KRAS, NRAS, RRAS2, MRAS).
  HRAS group activates BRAF and RAF1.
  HRAS group is linked to MAP3K1 (relation type not given).
  RAF1 phosphorylates MAP2K1 and MAP2K2.
  MAP2K2 phosphorylates MAPK1.
  MAPK1 binds LAMTOR3.
  MAPK1 phosphorylates MAPT, STMN1, PLA2G4A group (PLA2G4A, PLA2G4F, PLA2G4C, 106040722 [PLA2G4], 106042968 [PLA2G4], 106042978 [PLA2G4], 106042985 [PLA2G4], 106043041 [PLA2G4]), MKNK1/MKNK2, RPS6KA3 group (RPS6KA3, RPS6KA2, RPS6KA6, RPS6KA1), ELK4 and the complex of MYC + MAX.
  LAMTOR3 binds MAP2K1 and MAP2K2.
  MAP2K1 phosphorylates MAPK1.
  RPS6KA3 group phosphorylates ATF4.
  MKNK1/MKNK2 phosphorylates ATF4.
  BRAF phosphorylates MAP2K1 and MAP2K2.
  MAP3K1 phosphorylates CHUK/IKBKB, MAP2K4, MAP2K1 and MAP2K2.
  CHUK/IKBKB acts indirectly on NFKB1/NFKB2.
  MAP2K4 binds MAPK8IP3, CRKL/CRK, FLNA and ARRB1.
  MAP2K4 phosphorylates MAPK9/MAPK10/MAPK8.
  MAPK8IP3 binds MAP3K1.
  MAPK9/MAPK10/MAPK8 binds MAPK8IP3 and CRKL/CRK.
  MAPK9/MAPK10/MAPK8 phosphorylates JUN/FOS and JUND.
  MAPK9/MAPK10/MAPK8 inhibits NFATC1 and NFATC3 by phosphorylation.
  PRKACB phosphorylates RAP1A/RAP1B.
  RAP1A/RAP1B activates BRAF.
  Diacylglycerol activates PRKCA group (PRKCA, PRKCB, 136788601 [PRKCG], 136789396 [PRKCG]) and PRKACB.
  PRKCA group phosphorylates HRAS group and RAF1.
  CACNA1A group (CACNA1A, CACNA1B, CACNA1C, CACNA1D, CACNA1E, CACNA1F, CACNA1G, CACNA1H, CACNA1I, CACNA1S, CACNA2D1, CACNA2D2, CACNA2D3, CACNA2D4, CACNB1, CACNB2, CACNB4, CACNG1, CACNG2, CACNG3, CACNG4, CACNG5, 136788738 [CACNG7]) is linked to RASGRF1/RASGRF2 and RASGRP1/RASGRP3 via Calcium cation.
  RASGRP1/RASGRP3 activates HRAS group.
  RASGRF1/RASGRF2 activates HRAS group.
  EGF group (EGF, TGFA, EREG, AREG, FGF1, FGF2, FGF17, FGF8, FGF7, FGF18, FGF10, FGF16, FGF9, FGF5, FGF3, FGF6, FGF22, FGF4, FGF19, FGF23, NGF, BDNF, NTF3, INS, IGF1, IGF2, PDGFA, PDGFB, PDGFC, PDGFD, CSF1, KITLG, VEGFA, PGF, VEGFD, VEGFC, HGF, ANGPT1, ANGPT2, ANGPT4, EFNA5, EFNA2, EFNA1, EFNA3, EFNA4, GDNF, NRTN, ARTN) activates EGFR group (EGFR, ERBB2, ERBB3, ERBB4, FGFR1, FGFR2, FGFR3, FGFR4, NGFR, NTRK1, NTRK2, INSR, IGF1R, PDGFRA, PDGFRB, CSF1R, KIT, FLT3, FLT1, FLT4, KDR, MET, TEK, EPHA2, RET, 125180955 [NGFR], 106038554 [FLT1]).
  GNA12/GNG12 activates RASA2.
  RASA2 inhibits HRAS group.
  SOS1/SOS2 binds GRB2.
  SOS1/SOS2 activates HRAS group.
  GRB2 binds EGFR group.
  NF1 inhibits HRAS group.
  RASA1 inhibits HRAS group.
  PTPRR group (PTPRR, PTPN5, PTPN7, DUSP3) inhibits MAPK1 by dephosphorylation.
  DUSP1 group (DUSP1, DUSP16, DUSP5, DUSP8, DUSP7, DUSP4, DUSP6, DUSP10) inhibits MAPK1 by dephosphorylation.
  HSPA8 inhibits MAPK9/MAPK10/MAPK8.
  PPP3CB group (PPP3CB, PPP3CA, PPP3CC, PPP3R1) dephosphorylates NFATC1 and NFATC3.
  The complex of SRF + ELK4 induces expression of FOS.
  SRF binds ELK4.
  RAC1/RAC2/RAC3 activates MAP3K1 and PAK1/PAK2.
  PAK1/PAK2 phosphorylates MAP3K2/MAP3K3/106036842 [MAP3K3].
  NRK/MAP4K4 phosphorylates MAP3K1.
  MAP4K3 phosphorylates MAP3K1.
  MAP3K9/MAP3K21 phosphorylates MAP2K7.
  MAP2K7 binds MAPK8IP3.
  MAP2K7 phosphorylates MAPK9/MAPK10/MAPK8.
  MAP3K8 phosphorylates MAP3K14, CHUK/IKBKB, MAP2K1 and MAP2K2.
  MAP3K14 acts indirectly on NFKB1/NFKB2.
  MAP3K14 phosphorylates CHUK/IKBKB.
  PPM1A inhibits MAP2K3, MAP2K6, MAP2K7 and MAP2K4 by dephosphorylation.
  MAP2K6 phosphorylates MAPK12 group (MAPK12, MAPK11, MAPK14, MAPK13).
  MAPK12 group phosphorylates ATF2, ELK4, DDIT3, MAX, MEF2C, MAPKAPK5, MAPKAPK2/MAPKAPK3, RPS6KA5 and CDC25B.
  RPS6KA5 phosphorylates ATF4.
  MAPKAPK2/MAPKAPK3 phosphorylates HSPB1 and ATF4.
  MAPKAPK5 phosphorylates HSPB1.
  MAP2K3 phosphorylates MAPK12 group.
  MAPK8IP1/MAPK8IP2 binds MAPK9/MAPK10/MAPK8, MAP2K7 and MAP4K1.
  DUSP16 group (DUSP16, DUSP5, DUSP8, DUSP7, DUSP4, DUSP10) inhibits MAPK9/MAPK10/MAPK8 and MAPK12 group by dephosphorylation.
  MECOM inhibits MAPK9/MAPK10/MAPK8.
  106049715 [IL1B] activates IL1RAP/106041672 [IL1R1].
  IL1RAP/106041672 [IL1R1] activates MYD88.
  MYD88 activates IRAK4.
  IRAK4 indirectly activates TRAF6.
  TRAF6 binds TAB1.
  TAB1 activates MAP3K7.
  MAP3K7 phosphorylates MAP3K14, CHUK/IKBKB, MAP2K3, MAP2K6 and NLK.
  FASLG activates FAS.
  FAS activates DAXX.
  DAXX activates MAP3K5.
  MAP3K5 phosphorylates MAP2K3 and MAP2K6.
  TGFB1/TGFB2/TGFB3 activates TGFBR2/TGFBR1/106029911 [TGFBR2].
  TGFBR2/TGFBR1/106029911 [TGFBR2] activates DAXX.
  TNFRSF1A is linked to TRADD (relation type not given).
  TRADD activates TRAF2.
  TRADD indirectly activates CASP3.
  CASP3 activates STK4/STK3, PAK1/PAK2 and MAP3K1.
  TRAF2 activates MAP3K5, MAP3K1 and TAB1.
  MAP3K12/MAP3K13 phosphorylates MAP2K7.
  MAP3K20 phosphorylates MAP2K7.
  MAP3K6 phosphorylates MAP2K3 and MAP2K6.
  AKT1/AKT3/AKT2 inhibits MAP3K5 and MAP2K4 by phosphorylation.
  PTPRR group inhibits MAPK9/MAPK10/MAPK8 and MAPK12 group by dephosphorylation.
  GADD45G/GADD45B/GADD45A activates MAP3K4.
  MAP3K4 activates MAP2K3 and MAP2K6 by phosphorylation.
  TAB2 binds TRAF6.
  TAB2 activates MAP3K7.
  TAOK3/TAOK1 activates MAP2K3 and MAP2K6 by phosphorylation.
  PPM1B inhibits MAP3K7 by dephosphorylation.
  PPP5C inhibits MAP3K5 by dephosphorylation.
  MAP2K5 phosphorylates MAPK7.
  MAPK7 phosphorylates NR4A1.

Genes
  CASP3 (106035172): caspase-3 isoform X1 [K02187; EC 3.4.22.56]
  DAXX (125181322): death-associated protein 6 [K02308]
  NFKB1 (106045319): nuclear factor NF-kappa-B p105 subunit [K02580]
  NGF (106041304): beta-nerve growth factor isoform X2 [K02582]
  NGFR (106048777): tumor necrosis factor receptor superfamily member 16 [K02583]
  125180955: tumor necrosis factor receptor superfamily member 16-like [K02583]
  PRKCA (106034675): protein kinase C alpha type isoform X3 [K02677; EC 2.7.11.13]
  HRAS (106031749): GTPase HRas [K02833]
  SOS1 (106045585): son of sevenless homolog 1 isoform X1 [K03099]
  SOS2 (106049938): son of sevenless homolog 2 isoform X1 [K03099]
  TNFRSF1A (106045750): tumor necrosis factor receptor superfamily member 1A isoform X2 [K03158]
  TRADD (106043109): tumor necrosis factor receptor type 1-associated DEATH domain protein [K03171]
  TRAF2 (106037085): TNF receptor-associated factor 2 isoform X1 [K03173; EC 2.3.2.27]
  TRAF6 (106044346): TNF receptor-associated factor 6 [K03175; EC 2.3.2.27]
  NTRK1 (136788151): high affinity nerve growth factor receptor [K03176; EC 2.7.10.1]
  HSPA8 (106039820): heat shock cognate 71 kDa protein [K03283]
  CACNA1A (136788261): voltage-dependent calcium channel P/Q type alpha-1A [K04344]
  PRKACB (106034038): cAMP-dependent protein kinase catalytic subunit beta isoform X1 [K04345; EC 2.7.11.11]
  GNA12 (106032065): guanine nucleotide-binding protein subunit alpha-12 [K04346]
  GNG12 (106043621): guanine nucleotide-binding protein G(I)/G(S)/G(O) subunit gamma-12 [K04347]
  PPP3CB (106033242): serine\/threonine-protein phosphatase 2B catalytic subunit beta isoform isoform X2 [K04348; EC 3.1.3.16]
  PPP3CA (106048115): protein phosphatase 3 catalytic subunit alpha isoform X1 [K04348; EC 3.1.3.16]
  PPP3CC (106049204): serine\/threonine-protein phosphatase 2B catalytic subunit gamma isoform isoform X1 [K04348; EC 3.1.3.16]
  RASGRF1 (106048659): Ras-specific guanine nucleotide-releasing factor 1 [K04349]
  RASGRP1 (106031708): RAS guanyl-releasing protein 1 [K04350]
  RASA1 (106048991): Ras GTPase-activating protein 1 [K04352]
  RAP1A (106041314): Ras-related protein Rap-1A [K04353]
  BDNF (106033956): brain-derived neurotrophic factor isoform X2 [K04355]
  NTF3 (106040506): neurotrophin-3 isoform X2 [K04356]
  EGF (106038683): pro-epidermal growth factor isoform X1 [K04357]
  FGF17 (106029715): fibroblast growth factor 17 [K04358]
  FGF8 (106030986): fibroblast growth factor 8 [K04358]
  FGF7 (106033638): fibroblast growth factor 7 isoform X1 [K04358]
  FGF18 (106034308): fibroblast growth factor 18 isoform X1 [K04358]
  FGF10 (106036399): fibroblast growth factor 10 [K04358]
  FGF16 (106038600): fibroblast growth factor 16 isoform X1 [K04358]
  FGF9 (106040408): fibroblast growth factor 9 [K04358]
  FGF5 (106041868): fibroblast growth factor 5 [K04358]
  FGF3 (106044753): fibroblast growth factor 3 isoform X2 [K04358]
  FGF6 (106046284): fibroblast growth factor 6 [K04358]
  FGF22 (125180643): fibroblast growth factor [K04358]
  FGF4 (125182169): fibroblast growth factor 4 [K04358]
  PDGFA (106033384): platelet-derived growth factor subunit A isoform X1 [K04359]
  NTRK2 (106045383): BDNF/NT-3 growth factors receptor isoform X1 [K04360; EC 2.7.10.1]
  EGFR (106046417): epidermal growth factor receptor isoform X2 [K04361; EC 2.7.10.1]
  FGFR1 (106044374): fibroblast growth factor receptor 1 isoform X1 [K04362; EC 2.7.10.1]
  PDGFRA (106030788): platelet-derived growth factor receptor alpha isoform X2 [K04363; EC 2.7.10.1]
  GRB2 (106034739): growth factor receptor-bound protein 2 [K04364]
  BRAF (106030997): serine/threonine-protein kinase B-raf isoform X1 [K04365; EC 2.7.11.1]
  RAF1 (106040056): RAF proto-oncogene serine/threonine-protein kinase isoform X4 [K04366; EC 2.7.11.1]
  MAP2K1 (106043651): dual specificity mitogen-activated protein kinase kinase 1 isoform X2 [K04368; EC 2.7.12.2]
  MAP2K2 (106044951): dual specificity mitogen-activated protein kinase kinase 2 [K04369; EC 2.7.12.2]
  LAMTOR3 (106048112): ragulator complex protein LAMTOR3 [K04370]
  MAPK1 (106031260): mitogen-activated protein kinase 1 [K04371; EC 2.7.11.24]
  MKNK1 (106033042): MAP kinase-interacting serine/threonine-protein kinase 1 isoform X1 [K04372; EC 2.7.11.1]
  MKNK2 (106045652): MAP kinase-interacting serine/threonine-protein kinase 2 isoform X1 [K04372; EC 2.7.11.1]
  RPS6KA3 (106037824): ribosomal protein S6 kinase alpha-3 isoform X3 [K04373; EC 2.7.11.1]
  RPS6KA2 (106039536): ribosomal protein S6 kinase alpha-2 isoform X2 [K04373; EC 2.7.11.1]
  RPS6KA6 (106042976): ribosomal protein S6 kinase alpha-6 isoform X1 [K04373; EC 2.7.11.1]
  RPS6KA1 (106047905): ribosomal protein S6 kinase alpha-1 isoform X6 [K04373; EC 2.7.11.1]
  ATF4 (106035925): cyclic AMP-dependent transcription factor ATF-4 [K04374]
  ELK4 (106041327): ETS domain-containing protein Elk-4 [K04376]
  MYC (106038450): Myc proto-oncogene protein [K04377]
  SRF (106044766): serum response factor [K04378]
  FOS (106038794): proto-oncogene protein c-fos [K04379]
  MAPT (106045980): microtubule-associated protein tau isoform X1 [K04380]
  STMN1 (106038040): stathmin 1 [K04381]
  106041672: interleukin-1 receptor type 1-like [K04386]
  106029911: LOW QUALITY PROTEIN: TGF-beta receptor type-2-like [K04388; EC 2.7.11.30]
  TGFBR2 (106043323): TGF-beta receptor type-2 isoform X3 [K04388; EC 2.7.11.30]
  FASLG (106041569): tumor necrosis factor ligand superfamily member 6 [K04389]
  FAS (106030038): tumor necrosis factor receptor superfamily member 6 [K04390]
  RAC1 (106033506): Ras-related C3 botulinum toxin substrate 1 [K04392]
  GADD45G (106045084): growth arrest and DNA-damage-inducible protein [K04402]
  GADD45B (106048205): growth arrest and DNA-damage-inducible protein [K04402]
  GADD45A (125182596): growth arrest and DNA-damage-inducible protein [K04402]
  TAB1 (106035856): TAK1-binding protein 1 [K04403]
  TAB2 (106034268): TAK1-binding protein 2 [K04404]
  MAP4K3 (106045605): mitogen-activated protein kinase kinase kinase kinase 3 isoform X1 [K04406; EC 2.7.11.1]
  NRK (106037683): nik-related protein kinase isoform X2 [K04407; EC 2.7.11.1]
  MAP4K4 (106041655): mitogen-activated protein kinase kinase kinase kinase 4 isoform X1 [K04407; EC 2.7.11.1]
  MAP4K1 (136787416): LOW QUALITY PROTEIN: mitogen-activated protein kinase kinase kinase kinase 1 [K04408; EC 2.7.11.1]
  PAK1 (106039890): serine/threonine-protein kinase PAK 1 [K04409; EC 2.7.11.1]
  PAK2 (106039215): serine/threonine-protein kinase PAK 2 [K04410; EC 2.7.11.1]
  STK4 (106041054): serine/threonine kinase 4 [K04411]
  STK3 (106035282): serine/threonine kinase 3 [K04412]
  MAP3K8 (106042681): mitogen-activated protein kinase kinase kinase 8 [K04415; EC 2.7.11.25]
  MAP3K1 (106035615): mitogen-activated protein kinase kinase kinase 1 [K04416; EC 2.7.11.25]
  MAP3K9 (106042342): mitogen-activated protein kinase kinase kinase 9 isoform X1 [K04417; EC 2.7.11.25]
  MAP3K2 (106045922): mitogen-activated protein kinase kinase kinase 2 isoform X1 [K04420; EC 2.7.11.25]
  106036842: mitogen-activated protein kinase kinase kinase 3-like isoform X1 [K04421; EC 2.7.11.25]
  MAP3K3 (106045975): mitogen-activated protein kinase kinase kinase 3 isoform X1 [K04421; EC 2.7.11.25]
  MAP3K13 (106039243): mitogen-activated protein kinase kinase kinase 13 isoform X1 [K04422; EC 2.7.11.25]
  MAP3K12 (136788042): LOW QUALITY PROTEIN: mitogen-activated protein kinase kinase kinase 12 [K04423; EC 2.7.11.25]
  MAP3K20 (106030002): mitogen-activated protein kinase kinase kinase 20 isoform X1 [K04424; EC 2.7.11.25]
  MAP3K6 (106047891): mitogen-activated protein kinase kinase kinase 6 isoform X1 [K04425; EC 2.7.11.25]
  MAP3K5 (106032515): mitogen-activated protein kinase kinase kinase 5 [K04426; EC 2.7.11.25]
  MAP3K7 (106035399): mitogen-activated protein kinase kinase kinase 7 isoform X1 [K04427; EC 2.7.11.25]
  MAP3K4 (106039514): mitogen-activated protein kinase kinase kinase 4 isoform X1 [K04428; EC 2.7.11.25]
  TAOK3 (106031368): serine/threonine-protein kinase TAO3 isoform X1 [K04429; EC 2.7.11.1]
  TAOK1 (106045805): serine/threonine-protein kinase TAO1 [K04429; EC 2.7.11.1]
  MAP2K4 (106047193): dual specificity mitogen-activated protein kinase kinase 4 isoform X1 [K04430; EC 2.7.12.2]
  MAP2K7 (125181848): LOW QUALITY PROTEIN: dual specificity mitogen-activated protein kinase kinase 7 [K04431; EC 2.7.12.2]
  MAP2K3 (106032094): dual specificity mitogen-activated protein kinase kinase 3 isoform X7 [K04432; EC 2.7.12.2]
  MAP2K6 (106034753): dual specificity mitogen-activated protein kinase kinase 6 [K04433; EC 2.7.12.2]
  MAPK8IP1 (106040797): mitogen-activated protein kinase 8 interacting protein 1 [K04434]
  MAPK8IP2 (106048145): C-Jun-amino-terminal kinase-interacting protein 2 [K04435]
  MAPK8IP3 (106041198): mitogen-activated protein kinase 8 interacting protein 3 [K04436]
  FLNA (125181666): filamin-A [K04437]
  CRKL (106031307): crk-like protein [K04438]
  CRK (106041393): adapter molecule crk isoform X1 [K04438]
  ARRB1 (106042362): beta-arrestin-1 [K04439]
  MAPK9 (106032805): mitogen-activated protein kinase 9 isoform X1 [K04440; EC 2.7.11.24]
  MAPK10 (106041872): mitogen-activated protein kinase 10 isoform X3 [K04440; EC 2.7.11.24]
  MAPK8 (106047189): mitogen-activated protein kinase 8 isoform X1 [K04440; EC 2.7.11.24]
  MAPK12 (106040461): mitogen-activated protein kinase 12 isoform X2 [K04441; EC 2.7.11.24]
  MAPK11 (106040490): mitogen-activated protein kinase 11 isoform X1 [K04441; EC 2.7.11.24]
  MAPK14 (106046149): mitogen-activated protein kinase 14 isoform X1 [K04441; EC 2.7.11.24]
  MAPK13 (106046150): mitogen-activated protein kinase 13 isoform X1 [K04441; EC 2.7.11.24]
  MAPKAPK5 (106031108): MAP kinase-activated protein kinase 5 isoform X1 [K04442; EC 2.7.11.1]
  MAPKAPK2 (106041349): LOW QUALITY PROTEIN: MAP kinase-activated protein kinase 2 [K04443; EC 2.7.11.1]
  MAPKAPK3 (106042816): MAP kinase-activated protein kinase 3 [K04444; EC 2.7.11.1]
  RPS6KA5 (106033496): ribosomal protein S6 kinase alpha-5 isoform X2 [K04445; EC 2.7.11.1]
  NFATC1 (106038339): nuclear factor of activated T-cells, cytoplasmic 1 [K04446]
  JUN (106032923): transcription factor AP-1 [K04448]
  JUND (125184488): transcription factor jun-D [K04449]
  ATF2 (106030015): cyclic AMP-dependent transcription factor ATF-2 [K04450]
  DDIT3 (106049589): DNA damage-inducible transcript 3 protein [K04452]
  MAX (125180837): Max protein [K04453]
  MEF2C (106047563): MADS-box transcription enhancer factor 2C [K04454]
  HSPB1 (106041405): heat shock protein beta-1 [K04455]
  AKT1 (106037213): RAC-alpha serine/threonine-protein kinase [K04456; EC 2.7.11.1]
  AKT3 (106049522): RAC-gamma serine/threonine-protein kinase isoform X1 [K04456; EC 2.7.11.1]
  AKT2 (106049631): RAC-beta serine/threonine-protein kinase [K04456; EC 2.7.11.1]
  PPM1A (106037224): protein phosphatase 1A isoform X1 [K04457; EC 3.1.3.16]
  PTPRR (106046824): receptor-type tyrosine-protein phosphatase R isoform X2 [K04458; EC 3.1.3.48]
  DUSP16 (106030867): dual specificity protein phosphatase 16 [K04459; EC 3.1.3.16, 3.1.3.48]
  DUSP5 (106031929): dual specificity protein phosphatase 5 [K04459; EC 3.1.3.16, 3.1.3.48]
  DUSP8 (106042632): dual specificity protein phosphatase 8 isoform X1 [K04459; EC 3.1.3.16, 3.1.3.48]
  DUSP7 (106042791): dual specificity protein phosphatase 7 [K04459; EC 3.1.3.16, 3.1.3.48]
  DUSP4 (106046072): dual specificity protein phosphatase 4 [K04459; EC 3.1.3.16, 3.1.3.48]
  PPP5C (136787505): serine\/threonine-protein phosphatase 5 [K04460; EC 3.1.3.16]
  PPM1B (106031474): protein phosphatase 1B isoform X1 [K04461; EC 3.1.3.16]
  MECOM (106031974): histone-lysine N-methyltransferase MECOM isoform X5 [K04462; EC 2.1.1.367]
  MAP2K5 (106043660): dual specificity mitogen-activated protein kinase kinase 5 isoform X1 [K04463; EC 2.7.12.2]
  MAPK7 (106029394): mitogen-activated protein kinase 7 [K04464; EC 2.7.11.24]
  NR4A1 (106047711): nuclear receptor subfamily 4 group A member 1 [K04465]
  MAP3K14 (106046936): mitogen-activated protein kinase kinase kinase 14 [K04466; EC 2.7.11.25]
  CHUK (106030064): inhibitor of nuclear factor kappa-B kinase subunit alpha isoform X1 [K04467; EC 2.7.11.10]
  NLK (106043757): serine/threonine-protein kinase NLK isoform X1 [K04468; EC 2.7.11.24]
  NFKB2 (106029798): nuclear factor of kappa light polypeptide gene enhancer in B-cells 2 [K04469]
  106049715: interleukin 1 beta [K04519]
  INS (106042601): insulin [K04526]
  INSR (106044962): insulin receptor isoform X1 [K04527; EC 2.7.10.1]
  TGFBR1 (106038346): TGF-beta receptor type-1 isoform X2 [K04674; EC 2.7.11.30]
  IL1RAP (106047606): interleukin 1 receptor accessory protein [K04723]
  MYD88 (106036798): myeloid differentiation primary response protein MyD88 [K04729]
  IRAK4 (106047628): interleukin-1 receptor-associated kinase 4 isoform X1 [K04733; EC 2.7.11.1]
  CACNA1B (106037093): voltage-dependent calcium channel N type alpha-1B [K04849]
  CACNA1C (106030933): voltage-dependent calcium channel L type alpha-1C [K04850]
  CACNA1D (106048937): voltage-dependent calcium channel L type alpha-1D [K04851]
  CACNA1E (106047781): voltage-dependent calcium channel R type alpha-1E [K04852]
  CACNA1F (106029551): voltage-dependent calcium channel L type alpha-1F [K04853]
  CACNA1G (106034761): voltage-dependent calcium channel T type alpha-1G [K04854]
  CACNA1H (106032121): voltage-dependent calcium channel T type alpha-1H [K04855]
  CACNA1I (106035798): voltage-dependent calcium channel T type alpha-1I [K04856]
  CACNA1S (106046137): voltage-dependent calcium channel L type alpha-1S [K04857]
  CACNA2D1 (106035544): voltage-dependent calcium channel alpha-2/delta-1 [K04858]
  CACNA2D2 (106042802): voltage-dependent calcium channel alpha-2/delta-2 [K04859]
  CACNA2D3 (106040528): voltage-dependent calcium channel alpha-2/delta-3 [K04860]
  CACNA2D4 (106030937): voltage-dependent calcium channel alpha-2/delta-4 [K04861]
  CACNB1 (136786764): voltage-dependent calcium channel beta-1 [K04862]
  CACNB2 (106030338): voltage-dependent calcium channel beta-2 [K04863]
  CACNB4 (106046874): voltage-dependent calcium channel beta-4 [K04865]
  CACNG1 (106034657): voltage-dependent calcium channel gamma-1 [K04866]
  CACNG2 (106035782): voltage-dependent calcium channel gamma-2 [K04867]
  CACNG3 (106046061): voltage-dependent calcium channel gamma-3 [K04868]
  CACNG4 (106034735): voltage-dependent calcium channel gamma-4 [K04869]
  CACNG5 (106034734): voltage-dependent calcium channel gamma-5 [K04870]
  136788738: voltage-dependent calcium channel gamma-7 subunit-like [K04872]
  ERBB2 (125181220): LOW QUALITY PROTEIN: receptor tyrosine-protein kinase erbB-2 [K05083; EC 2.7.10.1]
  ERBB3 (125181265): receptor tyrosine-protein kinase erbB-3 isoform X1 [K05084; EC 2.7.10.1]
  ERBB4 (106034472): receptor tyrosine-protein kinase erbB-4 isoform X1 [K05085; EC 2.7.10.1]
  IGF1R (106036418): insulin-like growth factor 1 receptor [K05087; EC 2.7.10.1]
  PDGFRB (106032823): platelet-derived growth factor receptor beta [K05089; EC 2.7.10.1]
  CSF1R (106032822): macrophage colony-stimulating factor 1 receptor [K05090; EC 2.7.10.1]
  KIT (106030824): mast/stem cell growth factor receptor Kit [K05091; EC 2.7.10.1]
  FLT3 (106041163): receptor-type tyrosine-protein kinase FLT3 isoform X2 [K05092; EC 2.7.10.1]
  FGFR2 (106038987): fibroblast growth factor receptor 2 isoform X2 [K05093; EC 2.7.10.1]
  FGFR3 (106034332): fibroblast growth factor receptor 3 isoform X4 [K05094; EC 2.7.10.1]
  FGFR4 (106049509): fibroblast growth factor receptor 4 isoform X1 [K05095; EC 2.7.10.1]
  106038554: vascular endothelial growth factor receptor kdr-like isoform X1 [K05096; EC 2.7.10.1]
  FLT1 (106041123): vascular endothelial growth factor receptor 1 isoform X1 [K05096; EC 2.7.10.1]
  FLT4 (106032675): vascular endothelial growth factor receptor 3 isoform X1 [K05097; EC 2.7.10.1]
  KDR (106030825): vascular endothelial growth factor receptor 2 [K05098; EC 2.7.10.1]
  MET (106042077): hepatocyte growth factor receptor [K05099; EC 2.7.10.1]
  EPHA2 (106040106): ephrin type-A receptor 2 isoform X1 [K05103; EC 2.7.10.1]
  TEK (106043732): angiopoietin-1 receptor isoform X1 [K05121; EC 2.7.10.1]
  RET (106032512): proto-oncogene tyrosine-protein kinase receptor Ret isoform X2 [K05126; EC 2.7.10.1]
  VEGFA (106048193): vascular endothelial growth factor A isoform X1 [K05448]
  VEGFD (106037783): vascular endothelial growth factor D [K05449]
  VEGFC (106041769): vascular endothelial growth factor C isoform X1 [K05449]
  PDGFC (106032364): platelet-derived growth factor C [K05450]
  PDGFD (106034125): platelet-derived growth factor D isoform X1 [K05450]
  GDNF (106036381): glial cell line-derived neurotrophic factor isoform X1 [K05452]
  CSF1 (106048436): macrophage colony-stimulating factor 1 [K05453]
  IGF1 (106035916): insulin-like growth factor I [K05459]
  HGF (106035566): hepatocyte growth factor isoform X1 [K05460]
  KITLG (106036954): kit ligand isoform X1 [K05461]
  EFNA5 (106042354): ephrin-A5 isoform X1 [K05462]
  EFNA2 (106048211): ephrin-A2 [K05462]
  EFNA1 (106048504): ephrin-A1 [K05462]
  EFNA3 (106048505): ephrin-A3 [K05462]
  EFNA4 (125180265): ephrin-A [K05462]
  ANGPT1 (106035311): angiopoietin-1 isoform X1 [K05465]
  ANGPT2 (106030443): angiopoietin-2 isoform X1 [K05466]
  ANGPT4 (106049368): angiopoietin-4 [K05467]
  CDC25B (125179700): M-phase inducer phosphatase 2 isoform X1 [K05866; EC 3.1.3.48]
  PPP3R1 (106044692): calcineurin subunit B type 1 isoform X3 [K06268]
  IKBKB (106044397): inhibitor of nuclear factor kappa-B kinase subunit beta isoform X2 [K07209; EC 2.7.11.10]
  KRAS (106038277): GTPase KRas isoform X1 [K07827]
  NRAS (106041320): GTPase NRas [K07828]
  RRAS2 (106040900): Ras-related protein R-Ras2 [K07830]
  MRAS (106034261): Ras-related protein M-Ras [K07831]
  RAP1B (106046993): Ras-related protein Rap-1B [K07836]
  RAC2 (106035903): Ras-related C3 botulinum toxin substrate 2 [K07860]
  RAC3 (106046763): Ras-related C3 botulinum toxin substrate 3 [K07861]
  RAPGEF2 (106032300): Rap guanine nucleotide exchange factor 2 [K08018]
  NF1 (106043763): neurofibromin 1 [K08052]
  RASA2 (106036176): Ras GTPase-activating protein 2 [K08053]
  TGFA (106046246): protransforming growth factor alpha [K08774]
  AREG (106041896): amphiregulin [K09782]
  EREG (106041894): proepiregulin isoform X1 [K09784]
  RASGRF2 (106042714): Ras-specific guanine nucleotide-releasing factor 2 [K12326]
  RASGRP3 (106029670): RAS guanyl-releasing protein 3 [K12362]
  TGFB1 (136787415): LOW QUALITY PROTEIN: transforming growth factor beta-1 proprotein [K13375]
  TGFB2 (106031565): transforming growth factor beta-2 proprotein [K13376]
  TGFB3 (106038869): transforming growth factor beta-3 proprotein [K13377]
  IGF2 (106042580): insulin-like growth factor II [K13769]
  PLA2G4A (106034055): cytosolic phospholipase A2 isoform X1 [K16342; EC 3.1.1.4]
  106040722: cytosolic phospholipase A2 epsilon-like isoform X1 [K16342; EC 3.1.1.4]
  PLA2G4F (106042951): cytosolic phospholipase A2 zeta isoform X1 [K16342; EC 3.1.1.4]
  106042968: cytosolic phospholipase A2 epsilon-like isoform X1 [K16342; EC 3.1.1.4]
  106042978: cytosolic phospholipase A2 epsilon-like [K16342; EC 3.1.1.4]
  106042985: cytosolic phospholipase A2 epsilon-like isoform X1 [K16342; EC 3.1.1.4]
  106043041: cytosolic phospholipase A2 beta isoform X1 [K16342; EC 3.1.1.4]
  PLA2G4C (106045964): cytosolic phospholipase A2 gamma isoform X1 [K16342; EC 3.1.1.4]
  PGF (106038790): placenta growth factor [K16859]
  NFATC3 (106043070): nuclear factor of activated T-cells, cytoplasmic 3 [K17333]
  PDGFB (106035929): platelet-derived growth factor subunit B [K17386]
  MAP3K21 (106048621): mitogen-activated protein kinase kinase kinase 21 isoform X1 [K17534; EC 2.7.11.25]
  DUSP3 (106048787): dual specificity protein phosphatase 3 [K17614; EC 3.1.3.16, 3.1.3.48]
  PTPN5 (106042588): tyrosine-protein phosphatase non-receptor type 5 isoform X1 [K18018; EC 3.1.3.48]
  PTPN7 (106046186): tyrosine-protein phosphatase non-receptor type 7 [K18019; EC 3.1.3.48]
  FGF1 (106032819): fibroblast growth factor 1 isoform X1 [K18496]
  FGF2 (106042430): fibroblast growth factor 2 [K18497]
  PRKCB (106046027): protein kinase C beta type isoform X1 [K19662; EC 2.7.11.13]
  136788601: LOW QUALITY PROTEIN: protein kinase C gamma type-like [K19663; EC 2.7.11.13]
  136789396: LOW QUALITY PROTEIN: protein kinase C gamma type-like [K19663; EC 2.7.11.13]
  DUSP10 (106031558): dual specificity protein phosphatase 10 [K20216; EC 3.1.3.16, 3.1.3.48]
  DUSP1 (106042748): dual specificity protein phosphatase 1 isoform X2 [K21278; EC 3.1.3.16, 3.1.3.48]
  DUSP6 (106036888): dual specificity protein phosphatase 6 [K21946; EC 3.1.3.16, 3.1.3.48]
  FGF23 (106046288): fibroblast growth factor 23 [K22428]
  FGF19 (106040879): fibroblast growth factor 19 [K22603]
  NRTN (106048428): neurturin isoform X2 [K25414]
  ARTN (125182231): artemin isoform X1 [K25415]
